Adenosylcobalamin biosynthesis in Anaerocolumna sedimenticola

Class: Cofactor biosynthesis. Proteins placed by automatic annotation (unreviewed entries).

Sub-pathway: cob(II)yrinate a,c-diamide from sirohydrochlorin (anaerobic route)
Step 6 of 10: cobalt-precorrin-5B (C(1))-methyltransferase (EC 2.1.1.195). Genes: cbiD (Ana3638_11080, A0A6P1TPD1)
  Co-precorrin-5B + S-adenosyl-L-methionine = Co-precorrin-6A + S-adenosyl-L-homocysteine [RHEA:26285]
Step 10 of 10: cobyrinate a,c-diamide synthase (glutamine-hydrolyzing) (EC 6.3.5.11). Genes: cbiA (Ana3638_11110, A0A6P1TTI7)
  cob(II)yrinate + 2 L-glutamine + 2 ATP + 2 H2O = cob(II)yrinate a,c diamide + 2 L-glutamate + 2 ADP + 2 phosphate + 2 H(+) [RHEA:26289]

Sub-pathway: adenosylcobalamin from cob(II)yrinate a,c-diamide
Step 5 of 7: adenosylcobinamide-phosphate guanylyltransferase (EC 2.7.7.62); adenosylcobinamide kinase (EC 2.7.1.156). Genes: Ana3638_11120 (A0A6P1TNM9)
  adenosylcob(III)inamide phosphate + GTP + H(+) = adenosylcob(III)inamide-GDP + diphosphate [RHEA:22712]
  adenosylcob(III)inamide + ATP = adenosylcob(III)inamide phosphate + ADP + H(+) [RHEA:15769]
  adenosylcob(III)inamide + GTP = adenosylcob(III)inamide phosphate + GDP + H(+) [RHEA:15765]
Step 7 of 7: adenosylcobinamide-GDP ribazoletransferase (EC 2.7.8.26). Genes: cobS (Ana3638_11125, A0A6P1TW32)
  alpha-ribazole + adenosylcob(III)inamide-GDP = adenosylcob(III)alamin + GMP + H(+) [RHEA:16049]
  alpha-ribazole 5'-phosphate + adenosylcob(III)inamide-GDP = adenosylcob(III)alamin 5'-phosphate + GMP + H(+) [RHEA:23560]

Not placed at a step:
Other members. Genes: cobQ (Ana3638_11150, A0A6P1TJ80), cbiN (Ana3638_11055, A0A6P1TJE6), cbiM (Ana3638_11050, A0A6P1TLE6), cbiE (Ana3638_11105, A0A6P1TLF6), cobI (Ana3638_11075, A0A6P1TLT4), cobM (Ana3638_11085, A0A6P1TM40), cobK (Ana3638_11100, A0A6P1TM78), cbiC (Ana3638_11160, A0A6P1TM97), cobJ (Ana3638_11095, A0A6P1TMX2), Ana3638_11130 (A0A6P1TN48), cobD (Ana3638_11140, A0A6P1TPE1)
